Organism: Salvia bowleyana
Source: MapMan bin assignment (PLAZA 5.0)

Exon Junction complex (14):
SalBow1G0548, SalBow1G0865, SalBow1G4695, SalBow3G0312, SalBow3G4020, SalBow5G1811, SalBow5G4266, SalBow5G5124, SalBow5G5549, SalBow6G1776, SalBow6G2010, SalBow6G3934, SalBow6G5744, SalBow8G4928

NMD Nonsense-Mediated Decay (11):
SalBow1G3300, SalBow1G8295, SalBow3G2192, SalBow4G0396, SalBow4G1971, SalBow4G2334, SalBow6G1518, SalBow6G3486, SalBow6G4459, SalBow6G5895, SalBow7G4033

NGD No-Go Decay (3):
SalBow8G3273, SalBow6G1414, SalBow8G0641

MapMan bin: Protein biosynthesis > mRNA quality control
Identifier: 17.3
Parent bin: Protein biosynthesis
Child terms with annotated genes: Protein biosynthesis > mRNA quality control > Exon Junction complex (EJC) (14); Protein biosynthesis > mRNA quality control > NMD Nonsense-Mediated Decay (11); Protein biosynthesis > mRNA quality control > NGD No-Go Decay (3)
